FMN biosynthesis in Brevibacterium iodinum ATCC 49514

Class: Cofactor biosynthesis. Proteins placed by automatic annotation (unreviewed entries).

Sub-pathway: FMN from riboflavin (ATP route)
Step 1 of 1: riboflavin kinase (EC 2.7.1.26); FAD synthase (EC 2.7.7.2). Genes: BI49514_03017 (A0A2H1KG81)
  riboflavin + ATP = FMN + ADP + H(+) [RHEA:14357]
  FMN + ATP + H(+) = FAD + diphosphate [RHEA:17237]
